Methylglyoxal Metabolism in Micromonospora carbonacea DSM 43168
Subsystem of EMBL GEMs Micromonospora carbonacea DSM 43168, a genome-scale metabolic model of Micromonospora carbonacea DSM 43168. It holds 5 reactions and 8 genes.
The model file names no subsystems; reactions are grouped by the subsystem or pathway that their identifiers have in BiGG, VMH, KEGG or MetaCyc, so a group may be only a fragment of its pathway.

- H+ + D-Lactaldehyde + NADH <-> (R)-Propane-1,2-diol + NAD+ in the cytosol. Lacaldehyde reductase (R-propane-1,2-diol forming) (EC 1.1.1.77), encoded by WP_074474099.1.
- Dihydroxyacetone phosphate -> Methylglyoxal + Phosphate in the cytosol. Methylglyoxal synthase (EC 4.2.3.3), encoded by WP_074479110.1 (can also be spontaneous).
- H+ + Methylglyoxal + NADPH -> Acetol + NADP+ in the cytosol. Aldose reductase (methylglyoxal) (EC 1.1.1.-), encoded by WP_074473555.1 or WP_074473602.1 or WP_074475246.1 or WP_074479067.1.
- Reduced glutathione + Methylglyoxal -> (R)-S-Lactoylglutathione in the cytosol. Lactoylglutathione lyase (EC 4.4.1.5), encoded by WP_043962622.1.
- H2O + (R)-S-Lactoylglutathione -> Reduced glutathione + H+ + D-Lactate in the cytosol. Hydroxyacylglutathione hydrolase (EC 3.1.2.6), encoded by WP_074478963.1.